L-methionine biosynthesis via de novo pathway in Blattabacterium cuenoti STAT

Class: Amino-acid biosynthesis. Proteins placed by automatic annotation (unreviewed entries).

Sub-pathway: L-homoserine from L-aspartate
Step 1 of 3: aspartate kinase (EC 2.7.2.4); homoserine dehydrogenase (EC 1.1.1.3). Genes: thrA (STAT_142, A0A224AJU0)
  L-aspartate + ATP = 4-phospho-L-aspartate + ADP [RHEA:23776]
  L-homoserine + NAD(+) = L-aspartate 4-semialdehyde + NADH + H(+) [RHEA:15757]
  L-homoserine + NADP(+) = L-aspartate 4-semialdehyde + NADPH + H(+) [RHEA:15761]

Sub-pathway: L-methionine from L-homocysteine (MetE route)
Step 1 of 1: 5-methyltetrahydropteroyltriglutamate--homocysteine S-methyltransferase (EC 2.1.1.14). Genes: metE (STAT_524, A0A224AJV5)
  5-methyltetrahydropteroyltri-L-glutamate + L-homocysteine = tetrahydropteroyltri-L-glutamate + L-methionine [RHEA:21196]
